# Starch and sucrose metabolism - Spiroplasma culicicola
KEGG pathway scq00500
Organism: Spiroplasma culicicola (Prokaryotes > Bacteria > Mycoplasmatota > Spiroplasma)
Derived from the reference map by orthology, which does not show that the pathway is active here.
Class: Metabolism > Carbohydrate metabolism

Reactions:
D-Glucose 1-phosphate <=> D-Glucose 6-phosphate (R08639, EC 5.4.2.2). Catalysed by phosphoglucomutase: manB (SCULI_v1c03410).
D-Glucose => D-Glucose 6-phosphate. ATP + D-Glucose <=> ADP + D-Glucose 6-phosphate (R00299, EC 2.7.1.2). Catalysed by glucokinase: SCULI_v1c02130, glk1 (SCULI_v1c02510), glk2 (SCULI_v1c05430).
alpha,alpha-Trehalose => D-Glucose + beta-D-Glucose 1-phosphate. alpha,alpha-Trehalose + Orthophosphate <=> D-Glucose + beta-D-Glucose 1-phosphate (R02727, EC 2.4.1.64). Catalysed by alpha,alpha-trehalose phosphorylase: mapA (SCULI_v1c04430).
beta-D-Glucose 1-phosphate <=> D-Glucose 6-phosphate (R11310, EC 5.4.2.6). Catalysed by beta-phosphoglucomutase: pgmB (SCULI_v1c04440).
D-Glucose 6-phosphate <=> D-Fructose 6-phosphate (R00771, EC 5.3.1.9). Catalysed by glucose-6-phosphate isomerase: pgi (SCULI_v1c08020).
alpha,alpha-Trehalose => alpha,alpha'-Trehalose 6-phosphate. alpha,alpha-Trehalose + Protein N(pi)-phospho-L-histidine <=> alpha,alpha'-Trehalose 6-phosphate + Protein histidine (R02780, EC 2.7.1.201). Catalysed by sugar PTS system EIIA component: crr (SCULI_v1c01230); trehalose PTS system EIIBC or EIIBCA component: treB (SCULI_v1c04460).
Cellobiose => 6-Phospho-beta-D-glucosyl-(1,4)-D-glucose. Protein N(pi)-phospho-L-histidine + Cellobiose <=> Protein histidine + 6-Phospho-beta-D-glucosyl-(1,4)-D-glucose (R11172, EC 2.7.1.205). Catalysed by cellobiose PTS system EIIA component: celC1 (SCULI_v1c02470), celC2 (SCULI_v1c06700); cellobiose PTS system EIIB component: celA1 (SCULI_v1c02400), celA2 (SCULI_v1c02540); cellobiose PTS system EIIC component: celB1 (SCULI_v1c02410), celB2 (SCULI_v1c02530), celB3 (SCULI_v1c06680).
6-Phospho-beta-D-glucosyl-(1,4)-D-glucose => D-Glucose 6-phosphate + D-Glucose. 6-Phospho-beta-D-glucosyl-(1,4)-D-glucose + H2O <=> D-Glucose + D-Glucose 6-phosphate (R00839, EC 3.2.1.86). Catalysed by 6-phospho-beta-glucosidase: bglC (SCULI_v1c02430), bgl1 (SCULI_v1c02450), bgl2 (SCULI_v1c04110), bgl3 (SCULI_v1c04550), bgl4 (SCULI_v1c06140), bgl5 (SCULI_v1c06150), bgl6 (SCULI_v1c06630), bgl7 (SCULI_v1c06750), bgl8 (SCULI_v1c08320).
Maltose => Maltose 6'-phosphate. Protein N(pi)-phospho-L-histidine + Maltose <=> Protein histidine + Maltose 6'-phosphate (R04111, EC 2.7.1.208). Catalysed by sugar PTS system EIIA component: crr.
Sucrose => Sucrose 6-phosphate. Sucrose + Protein N(pi)-phospho-L-histidine <=> Sucrose 6-phosphate + Protein histidine (R00811, EC 2.7.1.211). Catalysed by sucrose PTS system EIIBCA or EIIBC component: SCULI_v1c06640.
